Organism: Marchantia polymorpha
Source: MapMan bin assignment (PLAZA 5.0)

Phospho-base N-methyltransferase (1):
Mapoly0024s0110

Phosphotidyl-base N-methyltransferase (1):
Mapoly0011s0147

CTP:phosphorylcholine cytidylyltransferase (1):
Mapoly0050s0111

Aminoalcohol phosphotransferase (1):
Mapoly0173s0008

Choline homeostasis (1):
Mapoly0005s0142

Acyl-CoA:lysophosphatidylcholine acyltransferase (1):
Mapoly0004s0125

Cholinephosphotransferase (1):
Mapoly0019s0013

MapMan bin: Lipid metabolism > glycerolipid biosynthesis > phosphatidylcholine
Identifier: 5.2.5
Parent bin: Lipid metabolism > glycerolipid biosynthesis
Child terms with annotated genes: Lipid metabolism > glycerolipid biosynthesis > phosphatidylcholine > phospho-base N-methyltransferase (1); Lipid metabolism > glycerolipid biosynthesis > phosphatidylcholine > phosphotidyl-base N-methyltransferase (1); Lipid metabolism > glycerolipid biosynthesis > phosphatidylcholine > CTP:phosphorylcholine cytidylyltransferase (1); Lipid metabolism > glycerolipid biosynthesis > phosphatidylcholine > aminoalcohol phosphotransferase (1); Lipid metabolism > glycerolipid biosynthesis > phosphatidylcholine > choline homeostasis (1); Lipid metabolism > glycerolipid biosynthesis > phosphatidylcholine > acyl-CoA:lysophosphatidylcholine acyltransferase (1); Lipid metabolism > glycerolipid biosynthesis > phosphatidylcholine > phosphatidylcholine:diacylglycerol cholinephosphotransferase (PDCT) (1)
